Organism: Ruminococcus callidus ATCC 27760. Proteins placed by automatic annotation (unreviewed entries).

Sub-pathway: dUMP from dCTP (dUTP route)
Step 2 of 2: dUTP diphosphatase (EC 3.6.1.23). Genes: dut (RUMCAL_02438, U2K136)
  dUTP + H2O = dUMP + diphosphate + H(+) [RHEA:10248]

Pathway: dUMP biosynthesis (pyrimidine metabolism) in Ruminococcus callidus ATCC 27760.
